RNA biosynthesis > DNA-dependent RNA polymerase (Pol) complexes
Actinidia chinensis, MapMan bin assignment (PLAZA 5.0)

Identifier: 15.1
Parent bin: RNA biosynthesis
Child terms with annotated genes: RNA biosynthesis > DNA-dependent RNA polymerase (Pol) complexes > Pol I catalytic components (1); RNA biosynthesis > DNA-dependent RNA polymerase (Pol) complexes > Pol II catalytic components (5); RNA biosynthesis > DNA-dependent RNA polymerase (Pol) complexes > Pol III catalytic components (1); RNA biosynthesis > DNA-dependent RNA polymerase (Pol) complexes > Pol IV catalytic components (1); RNA biosynthesis > DNA-dependent RNA polymerase (Pol) complexes > Pol V catalytic components (2); RNA biosynthesis > DNA-dependent RNA polymerase (Pol) complexes > Pol I-V shared regulatory components (22)

RNA biosynthesis > DNA-dependent RNA polymerase (Pol) complexes > Pol I catalytic components (1):
Actinidia09359

RNA biosynthesis > DNA-dependent RNA polymerase (Pol) complexes > Pol II catalytic components (5):
- Actinidia05632
- Actinidia01884
- Actinidia29769
- Actinidia17401
- Actinidia17402

RNA biosynthesis > DNA-dependent RNA polymerase (Pol) complexes > Pol III catalytic components (1):
- Actinidia03765

RNA biosynthesis > DNA-dependent RNA polymerase (Pol) complexes > Pol IV catalytic components (1):
Actinidia10520

RNA biosynthesis > DNA-dependent RNA polymerase (Pol) complexes > Pol V catalytic components (2):
- Actinidia10520
- Actinidia21520

RNA biosynthesis > DNA-dependent RNA polymerase (Pol) complexes > Pol I-V shared regulatory components (22):
Actinidia04257, Actinidia23914, Actinidia31809, Actinidia39170, Actinidia13364, Actinidia25120, Actinidia09433, Actinidia27104, Actinidia32316, Actinidia02484, Actinidia09272, Actinidia40090, Actinidia39431, Actinidia27966, Actinidia08293, Actinidia04482, Actinidia30054, Actinidia02276, Actinidia02193, Actinidia11447, Actinidia05821, Actinidia19401
